Organism: Setaria italica
Source: MapMan bin assignment (PLAZA 5.0)

Genes assigned to this bin (1):
- Seita.7G129200

MapMan bin: Protein translocation > chloroplast > inner envelope TIC translocation system > AAA-ATPase motor complex > FtsH12-FtsHi subcomplex > component FtsHi
Identifier: 23.1.3.4.1.2
Parent bin: Protein translocation > chloroplast > inner envelope TIC translocation system > AAA-ATPase motor complex > FtsH12-FtsHi subcomplex
